# Methane metabolism - Paraburkholderia terricola
KEGG pathway pts00680
Organism: Paraburkholderia terricola (Prokaryotes > Bacteria > Betaproteobacteria > Paraburkholderia)
The steps and any description are KEGG's general ones. This genome's genes are matched to them by orthology.
Only part of this genome's gene assignments is listed here.
Class: Metabolism > Energy metabolism

## Serine biosynthesis, glycerate-3P => serine (module M00020, complete in this genome)
1. 3-Phospho-D-glycerate => 3-Phosphonooxypyruvate. 3-Phospho-D-glycerate + NAD+ <=> 3-Phosphonooxypyruvate + NADH + H+ (R01513, EC 1.1.1.95). Catalysed by D-3-phosphoglycerate dehydrogenase / 2-oxoglutarate reductase: CUJ90_00245, CUJ90_05770.
2. 3-Phosphonooxypyruvate => O-Phospho-L-serine. O-Phospho-L-serine + 2-Oxoglutarate <=> 3-Phosphonooxypyruvate + L-Glutamate (R04173, EC 2.6.1.52). Catalysed by phosphoserine aminotransferase: CUJ90_13655.
3. O-Phospho-L-serine => L-Serine. O-Phospho-L-serine + H2O <=> L-Serine + Orthophosphate (R00582, EC 3.1.3.3). Catalysed by phosphoserine phosphatase: serB (CUJ90_07875).

## Formaldehyde assimilation, serine pathway (module M00346, partly present)
1. Glycine => L-Serine. 5,10-Methylenetetrahydrofolate + Glycine + H2O <=> Tetrahydrofolate + L-Serine (R00945, EC 2.1.2.1). Catalysed by glycine hydroxymethyltransferase: glyA (CUJ90_02685), glyA (CUJ90_06845), glyA (CUJ90_31810).
2. L-Serine => Hydroxypyruvate. L-Serine + Glyoxylate <=> Hydroxypyruvate + Glycine (R00588, EC 2.6.1.45). Catalysed by alanine-glyoxylate transaminase / serine-glyoxylate transaminase / serine-pyruvate transaminase: CUJ90_02800, CUJ90_23860.
3. Hydroxypyruvate => D-Glycerate. Reaction R01388.
4. D-Glycerate => 2-Phospho-D-glycerate. Reaction R08572.
5. 2-Phospho-D-glycerate <=> Phosphoenolpyruvate. 2-Phospho-D-glycerate <=> Phosphoenolpyruvate + H2O (R00658, EC 4.2.1.11). Catalysed by enolase 1/2/3: CUJ90_05755, CUJ90_06310.
6. Phosphoenolpyruvate => Oxaloacetate. Orthophosphate + Oxaloacetate <=> H2O + Phosphoenolpyruvate + CO2 (R00345, EC 4.1.1.31). Catalysed by phosphoenolpyruvate carboxylase: CUJ90_04005.
7. Oxaloacetate => (S)-Malate. (S)-Malate + NAD+ <=> Oxaloacetate + NADH + H+ (R00342, EC 1.1.1.37). Catalysed by malate dehydrogenase: CUJ90_24285.
8. (S)-Malate => L-Malyl-CoA. Reaction R01256.
9. L-Malyl-CoA => Glyoxylate. Reaction R00473.
10. Glyoxylate => Glycine. Reaction R00588 (CUJ90_02800, CUJ90_23860), as in step 2 of module M00346.

## Formaldehyde assimilation, xylulose monophosphate pathway (module M00344, partly present)
1. Formaldehyde => Glycerone. Reaction R01440.
2. Glycerone => Glycerone phosphate. Reaction R01011.
3. Glycerone phosphate <=> D-Fructose 1,6-bisphosphate. D-Fructose 1,6-bisphosphate <=> Glycerone phosphate + D-Glyceraldehyde 3-phosphate (R01068, EC 4.1.2.13). Catalysed by fructose-bisphosphate aldolase, class I: CUJ90_30545; fructose-bisphosphate aldolase, class II: CUJ90_14950, CUJ90_28020.
4. D-Fructose 1,6-bisphosphate => D-Fructose 6-phosphate. D-Fructose 1,6-bisphosphate + H2O <=> D-Fructose 6-phosphate + Orthophosphate (R00762, EC 3.1.3.11). Catalysed by fructose-1,6-bisphosphatase I / sedoheptulose-1,7-bisphosphatase: CUJ90_28005; fructose-1,6-bisphosphatase I: CUJ90_13950.

## Further reactions
- CO2 => Formylmethanofuran. Formylmethanofuran + 2 Oxidized ferredoxin + H2O <=> Methanofuran + 2 Reduced ferredoxin + CO2 + 2 H+ (R03015, EC 1.2.7.12). Catalysed by formylmethanofuran dehydrogenase subunit A: CUJ90_27945; formylmethanofuran dehydrogenase subunit B: CUJ90_27950; formylmethanofuran dehydrogenase subunit C: CUJ90_27935.
- Formylmethanofuran => 5-Formyl-5,6,7,8-tetrahydromethanopterin. Formylmethanofuran + 5,6,7,8-Tetrahydromethanopterin <=> Methanofuran + 5-Formyl-5,6,7,8-tetrahydromethanopterin (R03390, EC 2.3.1.101). Catalysed by formylmethanofuran--tetrahydromethanopterin N-formyltransferase: fhcD (CUJ90_27940).
- 5-Formyl-5,6,7,8-tetrahydromethanopterin <=> 5,10-Methenyltetrahydromethanopterin. 5,10-Methenyltetrahydromethanopterin + H2O <=> 5-Formyl-5,6,7,8-tetrahydromethanopterin + H+ (R03464, EC 3.5.4.27). Catalysed by methenyltetrahydromethanopterin cyclohydrolase: CUJ90_28070.
- Acetate <=> Acetyl phosphate. ATP + Acetate <=> ADP + Acetyl phosphate (R00315, EC 2.7.2.1). Catalysed by acetate kinase: CUJ90_22065, CUJ90_30595.
- Acetyl phosphate <=> Acetyl-CoA. Acetyl-CoA + Orthophosphate <=> CoA + Acetyl phosphate (R00230, EC 2.3.1.8). Catalysed by phosphate acetyltransferase: CUJ90_22070.
- Acetate <=> Acetyl-CoA. ATP + Acetate + CoA <=> AMP + Diphosphate + Acetyl-CoA (R00235, EC 6.2.1.1). Catalysed by acetyl-CoA synthetase: acs (CUJ90_05630), CUJ90_28320.
- [5-(Aminomethyl)furan-3-yl]methyl phosphate => [5-(Aminomethyl)furan-3-yl]methyl diphosphate. [5-(Aminomethyl)furan-3-yl]methyl phosphate + ATP <=> [5-(Aminomethyl)furan-3-yl]methyl diphosphate + ADP (R11039, EC 2.7.4.31). Catalysed by 5-(aminomethyl)-3-furanmethanol phosphate kinase: CUJ90_27970.
- (2R)-3-Sulfolactate => 3-Sulfopyruvate. (2R)-3-Sulfolactate + NAD+ <=> 3-Sulfopyruvate + NADH + H+ (R07136, EC 1.1.1.37). Catalysed by malate dehydrogenase: CUJ90_24285.
- Methanol => Formaldehyde. Methanol + 2 Ferricytochrome cL <=> Formaldehyde + 2 Ferrocytochrome cL + 2 H+ (R01146, EC 1.1.2.10). Catalysed by lanthanide-dependent methanol dehydrogenase: CUJ90_28095.
- L-Serine => 5,10-Methylenetetrahydromethanopterin. L-Serine + 5,6,7,8-Tetrahydromethanopterin <=> 5,10-Methylenetetrahydromethanopterin + Glycine + H2O (R09099, EC 2.1.2.1). Catalysed by glycine hydroxymethyltransferase: glyA.
- 5,10-Methylenetetrahydromethanopterin => 5,10-Methenyltetrahydromethanopterin. 5,10-Methylenetetrahydromethanopterin + NADP+ <=> 5,10-Methenyltetrahydromethanopterin + NADPH (R08059, EC 1.5.1.-). Catalysed by methylene-tetrahydromethanopterin dehydrogenase: CUJ90_28080.
- 2-Phospho-D-glycerate <=> 3-Phospho-D-glycerate (R01518, EC 5.4.2.11). Catalysed by 2,3-bisphosphoglycerate-dependent phosphoglycerate mutase: CUJ90_01510; 2,3-bisphosphoglycerate-dependent phosphoglycerate mutase: CUJ90_15315.
- Formate => CO2. Formate + NAD+ <=> H+ + CO2 + NADH (R00519, EC 1.17.1.9). Catalysed by formate dehydrogenase major subunit: CUJ90_13715, CUJ90_25065, fdnG (CUJ90_25070); formate dehydrogenase iron-sulfur subunit: fdxH (CUJ90_25075); formate dehydrogenase subunit delta: CUJ90_13720.
- Formylmethanofuran => Formate. Formylmethanofuran + H2O <=> Formate + Methanofuran (R08060, EC 1.2.7.12). Catalysed by formylmethanofuran dehydrogenase subunit A: CUJ90_27945; formylmethanofuran dehydrogenase subunit B: CUJ90_27950; formylmethanofuran dehydrogenase subunit C: CUJ90_27935.
- Pyruvate => Phosphoenolpyruvate. ATP + Pyruvate + H2O <=> AMP + Phosphoenolpyruvate + Orthophosphate (R00199, EC 2.7.9.2). Catalysed by pyruvate, water dikinase: CUJ90_10430.
- Formaldehyde => Formate. Formaldehyde + NAD+ + H2O <=> Formate + NADH + H+ (R00604, EC 1.2.1.46). Catalysed by glutathione-independent formaldehyde dehydrogenase: fdhA (CUJ90_31825).
- S-(Hydroxymethyl)glutathione => S-Formylglutathione. S-(Hydroxymethyl)glutathione + NAD+ <=> S-Formylglutathione + NADH + H+ (R06983, EC 1.1.1.284). Catalysed by S-(hydroxymethyl)glutathione dehydrogenase / alcohol dehydrogenase: CUJ90_14835, CUJ90_19560.
- S-Formylglutathione => Formate. S-Formylglutathione + H2O <=> Formate + Glutathione (R00527, EC 3.1.2.12). Catalysed by S-formylglutathione hydrolase: fghA (CUJ90_14830), fghA (CUJ90_19555).
- 5,6,7,8-Tetrahydromethanopterin + Formaldehyde => 5,10-Methylenetetrahydromethanopterin. 5,6,7,8-Tetrahydromethanopterin + Formaldehyde <=> 5,10-Methylenetetrahydromethanopterin + H2O (R08058, EC 4.2.1.147). Catalysed by 5,6,7,8-tetrahydromethanopterin hydro-lyase: fae (CUJ90_21415), fae (CUJ90_28055).

## Modules complete in this genome
- Serine biosynthesis, glycerate-3P => serine (M00020)
